Pathway: Nitrotoluene degradation - Mixta theicola
KEGG pathway mthi00633
Organism: Mixta theicola (Prokaryotes > Bacteria > Enterobacteria > Mixta)
Projected from a reference pathway through KEGG orthologs, so not all of it need apply to this organism.
Class: Metabolism > Xenobiotics biodegradation and metabolism

[Reactions]
Trinitrotoluene => 4-Hydroxylamino-2,6-dinitrotoluene. Trinitrotoluene + 2 NADPH + 2 H+ <=> 4-Hydroxylamino-2,6-dinitrotoluene + 2 NADP+ + H2O (R08014, EC 1.-.-.-). Catalysed by nitroreductase: nfsA (C7M52_02044).
Trinitrotoluene => 4-Hydroxylamino-2,6-dinitrotoluene. Trinitrotoluene + 2 NADH + 2 H+ <=> 4-Hydroxylamino-2,6-dinitrotoluene + 2 NAD+ + H2O (R08017, EC 1.-.-.-). Catalysed by nitroreductase: nfsA.
Trinitrotoluene => 2-Hydroxylamino-4,6-dinitrotoluene. Trinitrotoluene + 2 NADH + 2 H+ <=> 2-Hydroxylamino-4,6-dinitrotoluene + 2 NAD+ + H2O (R08042, EC 1.-.-.-). Catalysed by nitroreductase: nfsA.

[Compounds on the reference map, across all species]
4-Cresol; (S)-Methylmalonate semialdehyde; 2,4-Dinitrotoluene; 2,4-Diaminotoluene; Trinitrotoluene; 4-Hydroxylamino-2,6-dinitrotoluene; 2-Hydroxylamino-4,6-dinitrotoluene; 4-Amino-2,6-dinitrotoluene; 2-Amino-4,6-dinitrotoluene; 2,4-Diamino-6-nitrotoluene; 2,6-Diamino-4-nitrotoluene; 2-Amino-4-nitrotoluene; 2,4-Diamino-6-hydroxylaminotoluene; 2,4,6-Triaminotoluene; 2,4,6-Trihydroxytoluene; 2,4-Dihydroxylamino-6-nitrotoluene; 4-Amino-2-hydroxylamino-6-nitrotoluene; 4,4',6,6'-Tetranitro-2,2'-azoxytoluene; 2,4',6,6'-Tetranitro-2',4-azoxytoluene; 2,2',6,6'-Tetranitro-4,4'-azoxytoluene; 2-Amino-5-hydroxyl-4-hydroxylamino-6-nitrotoluene; 4-Acetamido-2-amino-6-nitrotoluene; 4-Methyl-5-nitrocatechol; 2-Hydroxy-5-methylquinone; 2,4,5-Trihydroxytoluene; cis,cis-2,4-Dihydroxy-5-methyl-6-oxo-2,4-hexadienoate; 4-Amino-2-nitrotoluene

[Related pathways]
Valine, leucine and isoleucine degradation; Toluene degradation
